GMP biosynthesis in Acetivibrio straminisolvens JCM 21531

Class: Purine metabolism. Proteins placed by automatic annotation (unreviewed entries).

Other members. Genes: JCM21531_1780 (W4V589)
